Organism: Oryza sativa Japonica Group

Ligands in cell-cell communication lists:
Os01g0726100: listed by PlantPhoneDB; from orthologs
Os03g0788600: listed by PlantPhoneDB; from orthologs
Os03g0788700: listed by PlantPhoneDB; from orthologs
Os05g0531200: listed by PlantPhoneDB; from orthologs
Os06g0104300: listed by PlantPhoneDB; from orthologs
Os07g0160600: listed by PlantPhoneDB; from orthologs
Os07g0599500: listed by PlantPhoneDB; from orthologs
Os07g0599600: listed by PlantPhoneDB; from orthologs
Q852N8: listed by PlantPhoneDB; from orthologs

Receptor: Os08g0502400